# Phenylalanine metabolism - Pedobacter ginsengisoli
KEGG pathway pgs00360
Organism: Pedobacter ginsengisoli (Prokaryotes > Bacteria > Bacteroidota > Pedobacter)
Genes are placed on KEGG's reference pathway by orthology. The organism may not use every step.
Only part of this genome's gene assignments is listed here.
Class: Metabolism > Amino acid metabolism

[Reactions]
- (3S)-3-Hydroxyadipyl-CoA => 3-Oxoadipyl-CoA. (3S)-3-Hydroxyadipyl-CoA + NAD+ <=> 3-Oxoadipyl-CoA + NADH + H+ (R06941, EC 1.1.1.157). Catalysed by 3-hydroxybutyryl-CoA dehydrogenase: CPT03_09420.
- Phenylpyruvate <=> L-Phenylalanine. L-Phenylalanine + 2-Oxoglutarate <=> Phenylpyruvate + L-Glutamate (R00694, EC 2.6.1.1, 2.6.1.9). Catalysed by aspartate aminotransferase: CPT03_02330, CPT03_05015, CPT03_18105; histidinol-phosphate aminotransferase: hisC (CPT03_12390).
- D-Phenylalanine => Phenylpyruvate. D-Phenylalanine + H2O + Quinone <=> Phenylpyruvate + Ammonia + Hydroquinone (R01374, EC 1.4.5.1). Catalysed by D-amino-acid dehydrogenase: CPT03_11940.
- Phenylpyruvate => 2-Hydroxyphenylacetate. Phenylpyruvate + Oxygen <=> 2-Hydroxyphenylacetate + CO2 (R01372, EC 1.13.11.27). Catalysed by 4-hydroxyphenylpyruvate dioxygenase: hppD (CPT03_12735).
- L-Phenylalanine => 2-Phenylacetamide. L-Phenylalanine + Oxygen <=> 2-Phenylacetamide + CO2 (R00698, EC 1.11.1.21). Catalysed by catalase-peroxidase: katG (CPT03_08525).
- Phenethylamine <=> Phenylacetaldehyde. Phenethylamine + Oxygen + H2O <=> Phenylacetaldehyde + Ammonia + Hydrogen peroxide (R02613, EC 1.4.3.4). Catalysed by monoamine oxidase: CPT03_09920.
- L-Phenylalanine => L-Tyrosine. Tetrahydrobiopterin + L-Phenylalanine + Oxygen <=> Dihydrobiopterin + L-Tyrosine + H2O (R01795, EC 1.14.16.1). Catalysed by phenylalanine-4-hydroxylase: CPT03_12705.
